# Protein modification > targeting peptide maturation > endomembrane system > signal peptidase (SPP)

Organism: Brachypodium distachyon
Source: MapMan bin assignment (PLAZA 5.0)

Genes assigned to this bin (7):
LOC100826568 LOC100828917 LOC100834003 LOC100834060 LOC100836078 LOC100836850 LOC100844679

Identifier: 18.11.1.4
Parent bin: Protein modification > targeting peptide maturation > endomembrane system
